# Lipid metabolism > glycerolipid biosynthesis > diacylglycerol > phosphatidate phosphatase (LPP-epsilon)

Organism: Arabidopsis thaliana
Source: MapMan bin assignment (PLAZA 5.0)

Genes assigned to this bin (2):
- LPPepsilon1 (Phosphatidic acid phosphatase (PAP2) family protein)
- LPPepsilon2 (Phosphatidic acid phosphatase (PAP2) family protein)

Identifier: 5.2.2.4
Parent bin: Lipid metabolism > glycerolipid biosynthesis > diacylglycerol
